Riboflavin biosynthesis in Paracidovorax wautersii

Class: Cofactor biosynthesis. Proteins placed by automatic annotation (unreviewed entries).

Sub-pathway: 2-hydroxy-3-oxobutyl phosphate from D-ribulose 5-phosphate
Step 1 of 1: 3,4-dihydroxy-2-butanone-4-phosphate synthase (EC 4.1.99.12). Genes: ribB (SAMN04489711_101299, A0A1I1ZRN6), ribB (SAMN04489711_105249, A0A1I2DKC5)
  D-ribulose 5-phosphate = (2S)-2-hydroxy-3-oxobutyl phosphate + formate + H(+) [RHEA:18457]

Sub-pathway: 5-amino-6-(D-ribitylamino)uracil from GTP
Step 2 of 4: diaminohydroxyphosphoribosylaminopyrimidine deaminase (EC 3.5.4.26); 5-amino-6-(5-phosphoribosylamino)uracil reductase (EC 1.1.1.193). Genes: SAMN04489711_104188 (A0A1I2CND5)
  2,5-diamino-6-hydroxy-4-(5-phosphoribosylamino)-pyrimidine + H2O + H(+) = 5-amino-6-(5-phospho-D-ribosylamino)uracil + NH4(+) [RHEA:21868]
  5-amino-6-(5-phospho-D-ribitylamino)uracil + NADP(+) = 5-amino-6-(5-phospho-D-ribosylamino)uracil + NADPH + H(+) [RHEA:17845]

Sub-pathway: riboflavin from 2-hydroxy-3-oxobutyl phosphate and 5-amino-6-(D-ribitylamino)uracil
Step 1 of 2: 6,7-dimethyl-8-ribityllumazine synthase (EC 2.5.1.78). Genes: ribH (SAMN04489711_101300, A0A1I1ZRJ4), ribH (SAMN04489711_113103, A0A1I2G5W6)
  (2S)-2-hydroxy-3-oxobutyl phosphate + 5-amino-6-(D-ribitylamino)uracil = 6,7-dimethyl-8-(1-D-ribityl)lumazine + phosphate + 2 H2O + H(+) [RHEA:26152]
